One subsystem of 70348.3 (emmamglass/ProbioticsAndWomensHealth), a genome-scale metabolic model of Acinetobacter dispersus: 7 reactions and 15 genes.
The model file names no subsystems; reactions are grouped by the subsystem or pathway that their identifiers have in BiGG, VMH, KEGG or MetaCyc, so a group may be only a fragment of its pathway.
The model names genes by KEGG entries, such as dku:Desku_2200. These are probably homologs, not this organism's own genes.

- Ethyne + H2O + ATP + H+ + Reducedferredoxin <=> Ethylene + ADP + Phosphate + Oxidizedferredoxin in the cytosol. Reduced Ferredoxin:Acetylene Oxidoreductase (Atp-Hydrolysing) (EC 1.18.6.1), encoded by dku:Desku_2200 or mbak:MSBR3_2678 or cct:CC1_26680.
- 2-Chloroethanal + H2O + NAD <=> Chloroacetic acid + NADH + 2 H+ in the cytosol. Chloroacetaldehyde:NAD+ oxidoreductase (EC 1.2.1.-, 1.2.1.3), encoded by bxe:Bxe_A0172 or lfu:HR49_02810.
- cis-1,3-Dichloropropene + H2O <=> H+ + Cl- + cis-3-Chloro-2-propene-1-ol in the cytosol. cis-1,3-Dichloropropene chlorohydrolase (EC 3.8.1.5), encoded by dia:Dtpsy_1592.
- Dutch liquid + H2O <=> 2-Chloroethanol + H+ + Cl- in the cytosol. 1,2-Dichloroethane halidohydrolase (EC 3.8.1.5), encoded by dia:Dtpsy_1592.
- trans-1,3-Dichloropropene + H2O <=> trans-3-Chloro-2-propene-1-ol + H+ + Cl- in the cytosol. trans-1,3-Dichloropropene chlorohydrolase (EC 3.8.1.5), encoded by dia:Dtpsy_1592.
- cis-3-Chloro-2-propene-1-ol + NAD <=> cis-3-Chloroallyl aldehyde + NADH + H+ in the cytosol. cis-3-Chloro-2-propene-1-ol:NAD+ oxidoreductase (EC 1.1.1.1), encoded by bul:BW21_1944 or ads:FPL17_04755 or pca:Pcar_2506 or ads:FPL17_06590 or reh:H16_B1699 or kmi:VW41_22435 or ads:FPL17_18750 or bcf:bcf_17305 or rpa:RPA2018.
- H2O + cis-3-Chloroallyl aldehyde => cis-3-Chloroacrylic acid + 3 H+ in the cytosol. rxn06890 (EC 1.2.1.3), encoded by bxe:Bxe_A0172 or lfu:HR49_02810.

Genes: dku:Desku_2200, mbak:MSBR3_2678, cct:CC1_26680, bul:BW21_1944, ads:FPL17_04755, pca:Pcar_2506, ads:FPL17_06590, reh:H16_B1699, kmi:VW41_22435, ads:FPL17_18750, bcf:bcf_17305, rpa:RPA2018, bxe:Bxe_A0172, lfu:HR49_02810, dia:Dtpsy_1592

Subsystem: Chloroalkane and chloroalkene degradation